Phytohormone action > auxin > perception and signal transduction > transcriptional repressor (IAA/AUX)
Salvia bowleyana, MapMan bin assignment (PLAZA 5.0)

Identifier: 11.2.2.2
Parent bin: Phytohormone action > auxin > perception and signal transduction

Genes assigned to this bin (24):
SalBow4G2820, SalBow4G2556, SalBow7G4256, SalBow8G0779, SalBow2G2096, SalBow3G3523, SalBow3G0322, SalBow4G1016, SalBow4G0420, SalBow2G1829, SalBow1G2273, SalBow7G2956, SalBow2G0797, SalBow2G3013, SalBow2G0705, SalBow2G0935, SalBow2G1703, SalBow2G1010, SalBow2G0550, SalBow6G2512, SalBow4G2431, SalBow6G2014, SalBow6G4081, SalBow3G3749
